One subsystem of EMBL GEMs Streptomyces flavovariabilis NRRL B 16367, a genome-scale metabolic model of Streptomyces flavovariabilis NRRL B 16367: 5 reactions and 2 genes.
The model file names no subsystems; reactions are grouped by the subsystem or pathway that their identifiers have in BiGG, VMH, KEGG or MetaCyc, so a group may be only a fragment of its pathway.

1. DCPDPS
   Farnesyl diphosphate + 7 Isopentenyl diphosphate => 7 Diphosphate + (E,E,E,E,E,E,E,Z,Z) Decaprenyl diphosphate  (cytosol)

2. UDPDPS2
   Isopentenyl diphosphate + (E,E,E,E,E,E,E,Z,Z) Decaprenyl diphosphate => Diphosphate + Undecaprenyl diphosphate  (cytosol)
   Genes: WP_031131061.1

3. Decaprenyl synthase, EC 2.5.1.91
   Farnesyl diphosphate + 7 Isopentenyl diphosphate => 7 Diphosphate + All trans Decaprenyl diphosphate  (cytosol)

4. Undecaprenyl-diphosphate synthase
   Isopentenyl diphosphate + All trans Decaprenyl diphosphate => Diphosphate + Undecaprenyl diphosphate  (cytosol)
   Genes: WP_031131061.1

5. 2C-methyl-D-erythritol 2,4 cyclodiphosphate dehydratase
   2-C-methyl-D-erythritol 2,4-cyclodiphosphate + H+ => 1-hydroxy-2-methyl-2-(E)-butenyl 4-diphosphate + H2O  (cytosol)
   Genes: WP_031138304.1

Genes: WP_031138304.1, WP_031131061.1

Subsystem: Polyprenyl Metabolism